L-serine biosynthesis in Devosia soli

Class: Amino-acid biosynthesis. Proteins placed by automatic annotation (unreviewed entries).

Sub-pathway: L-serine from 3-phospho-D-glycerate
Step 1 of 3: phosphoglycerate dehydrogenase (EC 1.1.1.95); 2-oxoglutarate reductase (EC 1.1.1.399). Genes: VW35_19975 (A0A0F5L0U8)
  (2R)-3-phosphoglycerate + NAD(+) = 3-phosphooxypyruvate + NADH + H(+) [RHEA:12641]
  (R)-2-hydroxyglutarate + NAD(+) = 2-oxoglutarate + NADH + H(+) [RHEA:49612]
Step 2 of 3: phosphoserine transaminase (EC 2.6.1.52). Genes: VW35_19980 (A0A0F5L1C3)
  O-phospho-L-serine + 2-oxoglutarate = 3-phosphooxypyruvate + L-glutamate [RHEA:14329]
  4-(phosphooxy)-L-threonine + 2-oxoglutarate = (R)-3-hydroxy-2-oxo-4-phosphooxybutanoate + L-glutamate [RHEA:16573]
Step 3 of 3: phosphoserine phosphatase (EC 3.1.3.3). Genes: VW35_05685 (A0A0F5LCM8)
  O-phospho-D-serine + H2O = D-serine + phosphate [RHEA:24873]
  O-phospho-L-serine + H2O = L-serine + phosphate [RHEA:21208]
